Organism: Solanum lycopersicum
Source: MapMan bin assignment (MapMan store resource 539)

Genes assigned to this bin (1):
- LOC101246145 (UTP--glucose-1-phosphate uridylyltransferase 3, chloroplastic)

MapMan bin: Lipid metabolism > galactolipid and sulfolipid biosynthesis > plastidial UDP-glucose pyrophosphorylase (UGP)
Identifier: 5.3.5
Parent bin: Lipid metabolism > galactolipid and sulfolipid biosynthesis
